# Cell wall organisation > lignin > monolignol conjugation and polymerization > lignin laccase

Organism: Fragaria vesca
Source: MapMan bin assignment (PLAZA 5.0)

Genes assigned to this bin (9):
- FvH4_6g13390
- FvH4_3g34310
- FvH4_3g38140
- FvH4_6g13430
- FvH4_3g34340
- FvH4_7g23980
- FvH4_6g11960
- FvH4_3g05920
- FvH4_3g34100

Identifier: 21.6.2.2
Parent bin: Cell wall organisation > lignin > monolignol conjugation and polymerization
